# Protein biosynthesis > ribosome biogenesis > large ribosomal subunit (LSU) > LSU proteome > component RPL40

Organism: Helianthus annuus
Source: MapMan bin assignment (PLAZA 5.0)

Genes assigned to this bin (4):
HanXRQChr12g0381461, HanXRQChr06g0176081, HanXRQChr04g0120111, HanXRQChr16g0498621

Identifier: 17.1.2.1.43
Parent bin: Protein biosynthesis > ribosome biogenesis > large ribosomal subunit (LSU) > LSU proteome
